PpGpp biosynthesis in Pseudoalteromonas ruthenica

Class: Purine metabolism. Proteins placed by automatic annotation (unreviewed entries).

Sub-pathway: ppGpp from GDP
Step 1 of 1: guanosine-3',5'-bis(diphosphate) 3'-diphosphatase (EC 3.1.7.2). Genes: TW72_03335 (A0A0F4PUM0)
  guanosine 3',5'-bis(diphosphate) + H2O = GDP + diphosphate + H(+) [RHEA:14253]

Sub-pathway: ppGpp from GTP
Step 2 of 2: guanosine-5'-triphosphate,3'-diphosphate diphosphatase (EC 3.6.1.40). Genes: gppA (TW72_05610, A0A0F4PNR4)
  guanosine 3'-diphosphate 5'-triphosphate + H2O = guanosine 3',5'-bis(diphosphate) + phosphate + H(+) [RHEA:13073]
